One subsystem of EMBL GEMs Porphyromonas cangingivalis JCM 15983, a genome-scale metabolic model of Porphyromonas cangingivalis JCM 15983: 32 reactions and 9 genes.
The model file names no subsystems; reactions are grouped by the subsystem or pathway that their identifiers have in BiGG, VMH, KEGG or MetaCyc, so a group may be only a fragment of its pathway.

1. Acyl-CoA dehydrogenase (butanoyl-CoA), EC 1.3.99.3
   Butanoyl-CoA + Flavin adenine dinucleotide oxidized ⇌ Crotonoyl-CoA + Flavin adenine dinucleotide reduced  (cytosol)
   Genes: WP_025837413.1

2. Acyl-CoA dehydrogenase (hexanoyl-CoA), EC 1.3.99.3
   Flavin adenine dinucleotide oxidized + Hexanoyl-CoA (n-C6:0CoA) ⇌ Flavin adenine dinucleotide reduced + Trans-Hex-2-enoyl-CoA  (cytosol)
   Genes: WP_025837413.1

3. Acyl-CoA dehydrogenase (octanoyl-CoA), EC 1.3.99.3
   Flavin adenine dinucleotide oxidized + Octanoyl-CoA (n-C8:0CoA) ⇌ Flavin adenine dinucleotide reduced + Trans-Oct-2-enoyl-CoA  (cytosol)
   Genes: WP_025837413.1

4. 3-hydroxyacyl-CoA dehydratase (3-hydroxyoctanoyl-CoA), EC 4.2.1.74
   (S)-3-Hydroxyoctanoyl-CoA ⇌ H2O + Trans-Oct-2-enoyl-CoA  (cytosol)

5. Acyl-CoA dehydrogenase (decanoyl-CoA), EC 1.3.99.3
   Decanoyl-CoA (n-C10:0CoA) + Flavin adenine dinucleotide oxidized ⇌ Trans-Dec-2-enoyl-CoA + Flavin adenine dinucleotide reduced  (cytosol)
   Genes: WP_025837413.1

6. 3-hydroxyacyl-CoA dehydratase (3-hydroxydecanoyl-CoA), EC 4.2.1.74
   (S)-3-Hydroxydecanoyl-CoA ⇌ Trans-Dec-2-enoyl-CoA + H2O  (cytosol)

7. Acyl-CoA dehydrogenase (dodecanoyl-CoA), EC 1.3.99.3
   Dodecanoyl-CoA (n-C12:0CoA) + Flavin adenine dinucleotide oxidized → Trans-Dodec-2-enoyl-CoA + Flavin adenine dinucleotide reduced  (cytosol)
   Genes: WP_025837413.1

8. 3-hydroxyacyl-CoA dehydratase (3-hydroxydodecanoyl-CoA), EC 4.2.1.74
   (S)-3-Hydroxydodecanoyl-CoA ⇌ Trans-Dodec-2-enoyl-CoA + H2O  (cytosol)

9. Acyl-CoA dehydrogenase (tetradecanoyl-CoA), EC 1.3.99.3
   Flavin adenine dinucleotide oxidized + Tetradecanoyl-CoA (n-C14:0CoA) ⇌ Flavin adenine dinucleotide reduced + Trans-Tetradec-2-enoyl-CoA  (cytosol)
   Genes: WP_025837413.1

10. 3-hydroxyacyl-CoA dehydratase (3-hydroxytetradecanoyl-CoA), EC 4.2.1.74
   (S)-3-Hydroxytetradecanoyl-CoA ⇌ H2O + Trans-Tetradec-2-enoyl-CoA  (cytosol)

11. Acyl-CoA dehydrogenase (hexadecanoyl-CoA), EC 1.3.99.3
   Flavin adenine dinucleotide oxidized + Palmitoyl-CoA (n-C16:0CoA) ⇌ Flavin adenine dinucleotide reduced + Trans-Hexadec-2-enoyl-CoA  (cytosol)
   Genes: WP_025837413.1

12. 3-cis-2-trans-enoyl-CoA isomerase, EC 5.3.3.8
   Hexadecenoyl-CoA (n-C16:1CoA) ⇌ Trans-Hexadec-2-enoyl-CoA  (cytosol)

13. 3-hydroxyacyl-CoA dehydratase (3-hydroxyhexadecanoyl-CoA), EC 4.2.1.74
   (S)-3-Hydroxyhexadecanoyl-CoA ⇌ H2O + Trans-Hexadec-2-enoyl-CoA  (cytosol)

14. Acyl-CoA dehydrogenase (octadecanoyl-CoA)
   Flavin adenine dinucleotide oxidized + Stearoyl-CoA (n-C18:0CoA) ⇌ Flavin adenine dinucleotide reduced + Trans-Octadec-2-enoyl-CoA  (cytosol)
   Genes: WP_025837413.1

15. 3-cis-2-trans-enoyl-CoA isomerase, EC 5.3.3.8
   Octadecenoyl-CoA (n-C18:1CoA) ⇌ Trans-Octadec-2-enoyl-CoA  (cytosol)

16. 3-hydroxyacyl-CoA dehydrogenase (3-oxooctanoyl-CoA), EC 1.1.1.35
   3-Oxooctanoyl-CoA + H+ + Nicotinamide adenine dinucleotide - reduced ⇌ (S)-3-Hydroxyoctanoyl-CoA + Nicotinamide adenine dinucleotide  (cytosol)

17. 3-hydroxyacyl-CoA dehydrogenase (3-oxododecanoyl-CoA), EC 1.1.1.35
   3-Oxododecanoyl-CoA + H+ + Nicotinamide adenine dinucleotide - reduced ⇌ (S)-3-Hydroxydodecanoyl-CoA + Nicotinamide adenine dinucleotide  (cytosol)

18. 3-hydroxyacyl-CoA dehydrogenase (3-oxotetradecanoyl-CoA), EC 1.1.1.35
   3-Oxotetradecanoyl-CoA + H+ + Nicotinamide adenine dinucleotide - reduced ⇌ (S)-3-Hydroxytetradecanoyl-CoA + Nicotinamide adenine dinucleotide  (cytosol)

19. Acetyl-CoA C-acetyltransferase, EC 2.3.1.9
   2 Acetyl-CoA ⇌ Acetoacetyl-CoA + Coenzyme A  (cytosol)
   Genes: WP_025837027.1

20. 3-ketoacyl-CoA thiolase, EC 2.3.1.9
   Acetoacetyl-CoA + Coenzyme A → 2 Acetyl-CoA  (cytosol)

21. Acetyl-CoA C-acyltransferase (butanoyl-CoA) (r), EC 2.3.1.9
   Acetyl-CoA + Butanoyl-CoA ⇌ 3-Oxohexanoyl-CoA + Coenzyme A  (cytosol)
   Genes: WP_025837027.1

22. Acetyl-CoA C-acyltransferase (octanoyl-CoA) (r), EC 2.3.1.9
   Acetyl-CoA + Octanoyl-CoA (n-C8:0CoA) ⇌ 3-Oxodecanoyl-CoA + Coenzyme A  (cytosol)

23. 3-hydroxyacyl-CoA dehydrogenase (3-oxodecanoyl-CoA), EC 1.1.1.35
   3-Oxodecanoyl-CoA + H+ + Nicotinamide adenine dinucleotide - reduced ⇌ (S)-3-Hydroxydecanoyl-CoA + Nicotinamide adenine dinucleotide  (cytosol)

24. Acetyl-CoA C-acyltransferase (tetradecanoyl-CoA) (r), EC 2.3.1.9
   Acetyl-CoA + Tetradecanoyl-CoA (n-C14:0CoA) ⇌ 3-Oxohexadecanoyl-CoA + Coenzyme A  (cytosol)

25. 3-hydroxyacyl-CoA dehydrogenase (3-oxohexadecanoyl-CoA), EC 1.1.1.35
   3-Oxohexadecanoyl-CoA + H+ + Nicotinamide adenine dinucleotide - reduced ⇌ (S)-3-Hydroxyhexadecanoyl-CoA + Nicotinamide adenine dinucleotide  (cytosol)

26. Acetyl-CoA carboxylase, EC 6.4.1.2
   Acetyl-CoA + ATP + Bicarbonate → ADP + H+ + Malonyl-CoA + Phosphate  (cytosol)

27. Malonyl-CoA-ACP transacylase, EC 2.3.1.86
   Acyl carrier protein + Malonyl-CoA ⇌ Coenzyme A + Malonyl-[acyl-carrier protein]  (cytosol)
   Genes: WP_025838905.1

28. Beta-ketoacyl-ACP synthase, EC 2.3.1.86
   Acetyl-ACP + H+ + Malonyl-[acyl-carrier protein] → Acyl carrier protein + Acetoacetyl-ACP + CO2  (cytosol)
   Genes: WP_025836876.1 or WP_025837577.1 or WP_025838805.1 or (WP_025836876.1 and WP_025838805.1)

29. Acetyl-CoA ACP transacylase, EC 2.3.1.86
   Acyl carrier protein + Acetyl-CoA ⇌ Acetyl-ACP + Coenzyme A  (cytosol)
   Genes: WP_025836876.1 or WP_025837577.1 or WP_025838805.1 or (WP_025836878.1 and WP_025837577.1)

30. Beta-ketoacyl-ACP synthase (2), EC 2.3.1.180
   Acetyl-CoA + H+ + Malonyl-[acyl-carrier protein] → Acetoacetyl-ACP + CO2 + Coenzyme A  (cytosol)
   Genes: WP_025836876.1 or WP_025837577.1 or WP_025838805.1 or (WP_025836876.1 and WP_025838805.1)

31. 3-hydroxy-myristoyl-ACP synthesis
   Dodecanoyl-ACP (n-C12:0ACP) + 2 H+ + Malonyl-[acyl-carrier protein] + Nicotinamide adenine dinucleotide phosphate - reduced → (R)-3-Hydroxytetradecanoyl-[acyl-carrier protein] + Acyl carrier protein + CO2 + Nicotinamide adenine dinucleotide phosphate  (cytosol)
   Genes: (WP_025836876.1 and WP_025837913.1) or (WP_025836876.1 and WP_025838799.1 and WP_025838805.1)

32. Malonyl-ACP decarboxylase, EC 4.1.1.87
   H+ + Malonyl-[acyl-carrier protein] → Acetyl-ACP + CO2  (cytosol)
   Genes: WP_025836876.1 or WP_025837577.1 or WP_025838805.1

Genes: WP_025837027.1, WP_025837413.1, WP_025836876.1, WP_025837577.1, WP_025838805.1, WP_025836878.1, WP_025837913.1, WP_025838799.1, WP_025838905.1

Subsystem: Membrane Lipid Metabolism